33007.25 (emmamglass/ProbioticsAndWomensHealth): Pantothenate and CoA biosynthesis
Organism: Winkia neuii
10 reactions and 7 genes.
The model file names no subsystems; reactions are grouped by the subsystem or pathway that their identifiers have in BiGG, VMH, KEGG or MetaCyc, so a group may be only a fragment of its pathway.
The model names genes by KEGG entries, such as cez:CBP52_09225. These are probably homologs, not this organism's own genes.

reaction | equation | compartment | EC | gene rule | PMID
rxn02128_c: ATP:pantothenate 4'-phosphotransferase | Pantetheine + ATP <-> Phosphopantetheine + ADP + H+ | cytosol | 2.7.1.33, 2.7.1.34 | cez:CBP52_09225 | -
rxn32643_c: Pantetheine-Phosphate Adenylyltransferase | ATP + Phosphopantetheine -> Dephospho-CoA + PPi | cytosol | 2.7.7.3 | ahe:Arch_1083 or rhoz:GXP67_34180 | -
rxn33067_c: Dephospho-Coa Kinase | ATP + Dephospho-CoA -> ADP + CoA + H+ | cytosol | 2.7.1.24 | asg:FB03_01980 | -
rxn03047_c: ATP:pantothenate 4'-phosphotransferase | N-Pantothenoylcysteine + ATP <-> (R)-4'-Phosphopantothenoyl-L-cysteine + ADP + H+ | cytosol | 2.7.1.33 | cez:CBP52_09225 | -
rxn02341_c: N-[(R)-4'-Phosphopantothenoyl]-L-cysteine carboxy-lyase | (R)-4'-Phosphopantothenoyl-L-cysteine + H+ -> CO2 + Phosphopantetheine | cytosol | 4.1.1.36 | xce:Xcel_1717 | -
rxn32553_c: 2,3-Dihydroxy-3-methylbutanoate hydro-lyase | 2,3-Dihydroxy-isovalerate -> H2O + 3-Methyl-2-oxobutanoate | cytosol | 4.2.1.9 | mcu:HMPREF0573_11178 | -
rxn06023_c: CoA:apo-[acyl-carrier-protein] pantetheinephosphotransferase | apo-ACP + CoA <-> Adenosine 3-5-bisphosphate + ACP | cytosol | 2.7.8.-, 2.7.8.7 | fsl:EJO69_07575 | -
R03018_c: ATP:pantothenate 4-phosphotransferase | PAN [extracellular] + H2O [cytosol] + ATP [cytosol] -> ADP [cytosol] + Phosphate [cytosol] + H+ [cytosol] + PAN [cytosol] | several | - | - | -
rxn12510_c: ATP:pantothenate 4'-phosphotransferase | PAN + ATP <-> 4-phosphopantothenate + ADP + H+ | cytosol | 2.7.1.33 | cez:CBP52_09225 | -
rxn09177_c: (R)-4'-Phosphopantothenate:L-Cysteine Ligase | 4-phosphopantothenate + CTP + L-Cysteine -> PPi + CMP + 2 H+ + (R)-4'-Phosphopantothenoyl-L-cysteine | cytosol | 6.3.2.5 | xce:Xcel_1717 | -